Beta-alanine biosynthesis in Hibiscus syriacus

Class: Amino-acid biosynthesis. Proteins placed by automatic annotation (unreviewed entries).

Other members. Genes: F3Y22_tig00116971pilonHSYRG00970 (A0A6A2XJH5), F3Y22_tig00018827pilonHSYRG00071 (A0A6A3C051)
